L-cysteine biosynthesis in Geodermatophilus pulveris

Class: Amino-acid biosynthesis. Proteins placed by automatic annotation (unreviewed entries).

Sub-pathway: L-cysteine from L-homocysteine and L-serine
Step 1 of 2: cystathionine beta-synthase (EC 4.2.1.22). Genes: SAMN06893096_101460 (A0A239B7A5)
  L-homocysteine + L-serine = L,L-cystathionine + H2O [RHEA:10112]
